# LOC107828216 targets (part 2 of 3)

Organism: Nicotiana tabacum
Source: PlantRegMap

Genes with the motif in their promoter, continued:
LOC107784264, LOC107784310, LOC107784313, LOC107784319, LOC107784349, LOC107784354, LOC107784361, LOC107784370, LOC107784373, LOC107784384, LOC107784387, LOC107784393, LOC107784419, LOC107784451, LOC107784498, LOC107784499, LOC107784506, LOC107784538, LOC107784553, LOC107784555, LOC107784557, LOC107784564, LOC107784570, LOC107784585, LOC107784607,
LOC107784622, LOC107784636, LOC107784640, LOC107784660, LOC107784669, LOC107784678, LOC107784683, LOC107784707, LOC107784732, LOC107784746, LOC107784777, LOC107784778, LOC107784788, LOC107784816, LOC107784830, LOC107784832, LOC107784849, LOC107784850, LOC107784856, LOC107784857, LOC107784876, LOC107784885, LOC107784912, LOC107784945, LOC107784975,
LOC107785012, LOC107785040, LOC107785051, LOC107785065, LOC107785066, LOC107785092, LOC107785100, LOC107785109, LOC107785125, LOC107785134, LOC107785145, LOC107785153, LOC107785170, LOC107785182, LOC107785189, LOC107785199, LOC107785208, LOC107785209, LOC107785214, LOC107785217, LOC107785219, LOC107785255, LOC107785258, LOC107785295, LOC107785299,
LOC107785301, LOC107785303, LOC107785356, LOC107785370, LOC107785381, LOC107785382, LOC107785395, LOC107785423, LOC107785428, LOC107785475, LOC107785479, LOC107785533, LOC107785539, LOC107785548, LOC107785566, LOC107785569, LOC107785592, LOC107785595, LOC107785601, LOC107785615, LOC107785619, LOC107785635, LOC107785657, LOC107785698, LOC107785707,
LOC107785729, LOC107785773, LOC107785777, LOC107785794, LOC107785797, LOC107785874, LOC107785875, LOC107785894, LOC107785913, LOC107785914, LOC107785916, LOC107785949, LOC107785959, LOC107785967, LOC107785969, LOC107785990, LOC107786003, LOC107786024, LOC107786035, LOC107786067, LOC107786069, LOC107786072, LOC107786073, LOC107786080, LOC107786132,
LOC107786138, LOC107786153, LOC107786155, LOC107786176, LOC107786246, LOC107786264, LOC107786328, LOC107786343, LOC107786353, LOC107786355, LOC107786359, LOC107786372, LOC107786373, LOC107786381, LOC107786400, LOC107786411, LOC107786418, LOC107786428, LOC107786471, LOC107786480, LOC107786481, LOC107786491, LOC107786514, LOC107786515, LOC107786544,
LOC107786549, LOC107786564, LOC107786576, LOC107786647, LOC107786652, LOC107786700, LOC107786704, LOC107786705, LOC107786706, LOC107786709, LOC107786727, LOC107786752, LOC107786753, LOC107786785, LOC107786884, LOC107786887, LOC107786891, LOC107786907, LOC107786945, LOC107786953, LOC107786983, LOC107786989, LOC107786999, LOC107787003, LOC107787020,
LOC107787047, LOC107787084, LOC107787131, LOC107787183, LOC107787185, LOC107787219, LOC107787221, LOC107787227, LOC107787238, LOC107787247, LOC107787249, LOC107787267, LOC107787283, LOC107787288, LOC107787304, LOC107787327, LOC107787337, LOC107787351, LOC107787355, LOC107787409, LOC107787430, LOC107787432, LOC107787470, LOC107787482, LOC107787498,
LOC107787526, LOC107787531, LOC107787533, LOC107787568, LOC107787570, LOC107787581, LOC107787599, LOC107787647, LOC107787649, LOC107787679, LOC107787682, LOC107787709, LOC107787718, LOC107787719, LOC107787724, LOC107787730, LOC107787812, LOC107787819, LOC107787840, LOC107787868, LOC107787898, LOC107787902, LOC107787912, LOC107787918, LOC107787938,
LOC107787939, LOC107787980, LOC107787981, LOC107787993, LOC107788010, LOC107788021, LOC107788023, LOC107788025, LOC107788033, LOC107788047, LOC107788057, LOC107788059, LOC107788089, LOC107788102, LOC107788131, LOC107788148, LOC107788172, LOC107788174, LOC107788175, LOC107788179, LOC107788180, LOC107788182, LOC107788188, LOC107788198, LOC107788205,
LOC107788239, LOC107788247, LOC107788252, LOC107788261, LOC107788277, LOC107788342, LOC107788344, LOC107788388, LOC107788404, LOC107788410, LOC107788430, LOC107788440, LOC107788441, LOC107788446, LOC107788449, LOC107788453, LOC107788492, LOC107788498, LOC107788509, LOC107788547, LOC107788555, LOC107788585, LOC107788641, LOC107788692, LOC107788718,
LOC107788727, LOC107788746, LOC107788751, LOC107788761, LOC107788810, LOC107788832, LOC107788855, LOC107788881, LOC107788882, LOC107788890, LOC107788897, LOC107788913, LOC107788944, LOC107788948, LOC107788949, LOC107788950, LOC107788971, LOC107788984, LOC107789001, LOC107789003, LOC107789009, LOC107789012, LOC107789024, LOC107789042, LOC107789048,
LOC107789077, LOC107789084, LOC107789086, LOC107789089, LOC107789149, LOC107789162, LOC107789171, LOC107789174, LOC107789176, LOC107789193, LOC107789200, LOC107789202, LOC107789214, LOC107789217, LOC107789224, LOC107789239, LOC107789242, LOC107789245, LOC107789248, LOC107789252, LOC107789253, LOC107789254, LOC107789257, LOC107789300, LOC107789308,
LOC107789323, LOC107789333, LOC107789363, LOC107789396, LOC107789425, LOC107789431, LOC107789439, LOC107789469, LOC107789479, LOC107789488, LOC107789511, LOC107789523, LOC107789562, LOC107789567, LOC107789568, LOC107789594, LOC107789596, LOC107789597, LOC107789603, LOC107789623, LOC107789650, LOC107789662, LOC107789672, LOC107789701, LOC107789710,
LOC107789714, LOC107789735, LOC107789738, LOC107789739, LOC107789782, LOC107789841, LOC107789852, LOC107789887, LOC107789924, LOC107789948, LOC107789961, LOC107789966, LOC107789977, LOC107789983, LOC107790019, LOC107790063, LOC107790070, LOC107790075, LOC107790079, LOC107790083, LOC107790084, LOC107790107, LOC107790145, LOC107790153, LOC107790167,
LOC107790189, LOC107790192, LOC107790197, LOC107790211, LOC107790213, LOC107790260, LOC107790262, LOC107790263, LOC107790270, LOC107790271, LOC107790330, LOC107790359, LOC107790427, LOC107790434, LOC107790452, LOC107790458, LOC107790459, LOC107790480, LOC107790505, LOC107790509, LOC107790518, LOC107790534, LOC107790646, LOC107790668, LOC107790701,
LOC107790721, LOC107790734, LOC107790749, LOC107790814, LOC107790821, LOC107790851, LOC107790857, LOC107790869, LOC107790913, LOC107790957, LOC107790964, LOC107791010, LOC107791020, LOC107791045, LOC107791058, LOC107791094, LOC107791104, LOC107791116, LOC107791127, LOC107791131, LOC107791159, LOC107791175, LOC107791249, LOC107791251, LOC107791268,
LOC107791286, LOC107791290, LOC107791298, LOC107791312, LOC107791337, LOC107791351, LOC107791363, LOC107791405, LOC107791440, LOC107791449, LOC107791457, LOC107791470, LOC107791493, LOC107791511, LOC107791519, LOC107791521, LOC107791523, LOC107791525, LOC107791545, LOC107791583, LOC107791586, LOC107791602, LOC107791625, LOC107791669, LOC107791673,
LOC107791680, LOC107791695, LOC107791704, LOC107791706, LOC107791747, LOC107791748, LOC107791752, LOC107791768, LOC107791776, LOC107791791, LOC107791838, LOC107791846, LOC107791880, LOC107791888, LOC107791892, LOC107791901, LOC107791925, LOC107791928, LOC107791930, LOC107791934, LOC107791952, LOC107791997, LOC107792009, LOC107792019, LOC107792029,
LOC107792031, LOC107792032, LOC107792056, LOC107792066, LOC107792088, LOC107792090, LOC107792105, LOC107792112, LOC107792114, LOC107792128, LOC107792138, LOC107792152, LOC107792163, LOC107792180, LOC107792203, LOC107792214, LOC107792215, LOC107792231, LOC107792246, LOC107792256, LOC107792276, LOC107792282, LOC107792305, LOC107792350, LOC107792356,
LOC107792388, LOC107792410, LOC107792412, LOC107792428, LOC107792440, LOC107792455, LOC107792480, LOC107792491, LOC107792493, LOC107792499, LOC107792502, LOC107792506, LOC107792512, LOC107792521, LOC107792553, LOC107792571, LOC107792582, LOC107792639, LOC107792640, LOC107792648, LOC107792660, LOC107792725, LOC107792755, LOC107792788, LOC107792795,
LOC107792801, LOC107792805, LOC107792807, LOC107792814, LOC107792833, LOC107792846, LOC107792858, LOC107792890, LOC107792896, LOC107792971, LOC107792980, LOC107792989, LOC107793016, LOC107793017, LOC107793062, LOC107793064, LOC107793107, LOC107793108, LOC107793129, LOC107793146, LOC107793175, LOC107793195, LOC107793210, LOC107793222, LOC107793234,
LOC107793250, LOC107793260, LOC107793266, LOC107793273, LOC107793300, LOC107793328, LOC107793339, LOC107793340, LOC107793345, LOC107793365, LOC107793385, LOC107793389, LOC107793391, LOC107793396, LOC107793406, LOC107793411, LOC107793413, LOC107793414, LOC107793417, LOC107793422, LOC107793427, LOC107793431, LOC107793459, LOC107793465, LOC107793501,
LOC107793513, LOC107793526, LOC107793531, LOC107793566, LOC107793571, LOC107793575, LOC107793589, LOC107793590, LOC107793610, LOC107793614, LOC107793639, LOC107793645, LOC107793682, LOC107793733, LOC107793794, LOC107793813, LOC107793836, LOC107793867, LOC107793868, LOC107793883, LOC107793947, LOC107793998, LOC107794015, LOC107794042, LOC107794052,
LOC107794059, LOC107794064, LOC107794065, LOC107794066, LOC107794067, LOC107794075, LOC107794101, LOC107794104, LOC107794155, LOC107794187, LOC107794210, LOC107794220, LOC107794240, LOC107794250, LOC107794267, LOC107794268, LOC107794300, LOC107794317, LOC107794327, LOC107794328, LOC107794342, LOC107794388, LOC107794391, LOC107794397, LOC107794399,
LOC107794413, LOC107794439, LOC107794447, LOC107794471, LOC107794483, LOC107794512, LOC107794514, LOC107794564, LOC107794574, LOC107794596, LOC107794616, LOC107794634, LOC107794636, LOC107794638, LOC107794644, LOC107794695, LOC107794706, LOC107794735, LOC107794744, LOC107794769, LOC107794834, LOC107794835, LOC107794841, LOC107794842, LOC107794858,
LOC107794865, LOC107794868, LOC107794871, LOC107794877, LOC107794895, LOC107794917, LOC107794935, LOC107794942, LOC107794948, LOC107794953, LOC107794959, LOC107794977, LOC107794990, LOC107794991, LOC107795065, LOC107795083, LOC107795090, LOC107795109, LOC107795124, LOC107795150, LOC107795155, LOC107795160, LOC107795194, LOC107795196, LOC107795202,
LOC107795246, LOC107795254, LOC107795259, LOC107795273, LOC107795284, LOC107795288, LOC107795319, LOC107795321, LOC107795340, LOC107795341, LOC107795347, LOC107795348, LOC107795359, LOC107795379, LOC107795385, LOC107795404, LOC107795425, LOC107795440, LOC107795450, LOC107795471, LOC107795511, LOC107795515, LOC107795533, LOC107795548, LOC107795549,
LOC107795556, LOC107795557, LOC107795560, LOC107795579, LOC107795621, LOC107795630, LOC107795642, LOC107795647, LOC107795664, LOC107795676, LOC107795685, LOC107795689, LOC107795690, LOC107795734, LOC107795748, LOC107795752, LOC107795754, LOC107795756, LOC107795757, LOC107795779, LOC107795784, LOC107795794, LOC107795810, LOC107795827, LOC107795855,
LOC107795872, LOC107795889, LOC107795906, LOC107795907, LOC107795926, LOC107795950, LOC107795976, LOC107795981, LOC107795991, LOC107795997, LOC107796015, LOC107796061, LOC107796069, LOC107796100, LOC107796107, LOC107796110, LOC107796132, LOC107796155, LOC107796177, LOC107796214, LOC107796237, LOC107796249, LOC107796266, LOC107796298, LOC107796304,
LOC107796307, LOC107796314, LOC107796322, LOC107796337, LOC107796366, LOC107796374, LOC107796381, LOC107796394, LOC107796398, LOC107796405, LOC107796408, LOC107796430, LOC107796436, LOC107796439, LOC107796448, LOC107796459, LOC107796592, LOC107796597, LOC107796604, LOC107796610, LOC107796618, LOC107796621, LOC107796653, LOC107796690, LOC107796694,
LOC107796737, LOC107796746, LOC107796761, LOC107796773, LOC107796816, LOC107796829, LOC107796830, LOC107796834, LOC107796875, LOC107796919, LOC107796933, LOC107796934, LOC107796970, LOC107796972, LOC107796992, LOC107797005, LOC107797012, LOC107797014, LOC107797047, LOC107797074, LOC107797108, LOC107797109, LOC107797141, LOC107797170, LOC107797209,
LOC107797314, LOC107797348, LOC107797351, LOC107797361, LOC107797399, LOC107797419, LOC107797434, LOC107797462, LOC107797466, LOC107797487, LOC107797488, LOC107797506, LOC107797511, LOC107797535, LOC107797564, LOC107797585, LOC107797606, LOC107797664, LOC107797671, LOC107797693, LOC107797695, LOC107797698, LOC107797714, LOC107797779, LOC107797795,
LOC107797797, LOC107797810, LOC107797824, LOC107797826, LOC107797834, LOC107797848, LOC107797891, LOC107797915, LOC107797917, LOC107797946, LOC107797960, LOC107797967, LOC107797971, LOC107798000, LOC107798002, LOC107798027, LOC107798075, LOC107798078, LOC107798115, LOC107798134, LOC107798150, LOC107798159, LOC107798162, LOC107798173, LOC107798183,
LOC107798194, LOC107798195, LOC107798211, LOC107798239, LOC107798247, LOC107798264, LOC107798275, LOC107798313, LOC107798326, LOC107798329, LOC107798330, LOC107798357, LOC107798359, LOC107798367, LOC107798386, LOC107798399, LOC107798420, LOC107798447, LOC107798460, LOC107798463, LOC107798492, LOC107798500, LOC107798505, LOC107798510, LOC107798511,
LOC107798537, LOC107798550, LOC107798568, LOC107798625, LOC107798643, LOC107798666, LOC107798677, LOC107798723, LOC107798725, LOC107798742, LOC107798775, LOC107798778, LOC107798790, LOC107798808, LOC107798834, LOC107798837, LOC107798838, LOC107798870, LOC107798871, LOC107798884, LOC107798910, LOC107798959, LOC107798974, LOC107798975, LOC107798987,
LOC107798993, LOC107799006, LOC107799015, LOC107799056, LOC107799071, LOC107799083, LOC107799095, LOC107799102, LOC107799117, LOC107799127, LOC107799129, LOC107799145, LOC107799146, LOC107799170, LOC107799174, LOC107799180, LOC107799206, LOC107799213, LOC107799226, LOC107799227, LOC107799232, LOC107799238, LOC107799244, LOC107799248, LOC107799249,
LOC107799339, LOC107799350, LOC107799356, LOC107799375, LOC107799392, LOC107799423, LOC107799451, LOC107799459, LOC107799469, LOC107799473, LOC107799561, LOC107799562, LOC107799565, LOC107799581, LOC107799584, LOC107799593, LOC107799611, LOC107799658, LOC107799666, LOC107799705, LOC107799706, LOC107799742, LOC107799764, LOC107799773, LOC107799879,
LOC107799886, LOC107799908, LOC107799921, LOC107799933, LOC107799949, LOC107799975, LOC107799977, LOC107799987, LOC107800013, LOC107800040, LOC107800053, LOC107800063, LOC107800073, LOC107800076, LOC107800100, LOC107800116, LOC107800118, LOC107800121, LOC107800128, LOC107800153, LOC107800224, LOC107800234, LOC107800239, LOC107800265, LOC107800274,
LOC107800293, LOC107800303, LOC107800328, LOC107800382, LOC107800386, LOC107800405, LOC107800452, LOC107800459, LOC107800483, LOC107800519, LOC107800536, LOC107800561, LOC107800566, LOC107800576, LOC107800623, LOC107800674, LOC107800684, LOC107800691, LOC107800698, LOC107800703, LOC107800712, LOC107800713, LOC107800720, LOC107800724, LOC107800738,
LOC107800745, LOC107800750, LOC107800775, LOC107800806, LOC107800810, LOC107800816, LOC107800819, LOC107800869, LOC107800878, LOC107800879, LOC107800882, LOC107800883, LOC107800898, LOC107800909, LOC107800940, LOC107800961, LOC107800985, LOC107800988, LOC107800990, LOC107801005, LOC107801006, LOC107801032, LOC107801033, LOC107801056, LOC107801064,
LOC107801082, LOC107801098, LOC107801125, LOC107801191, LOC107801199, LOC107801235, LOC107801236, LOC107801243, LOC107801293, LOC107801346, LOC107801353, LOC107801381, LOC107801415, LOC107801442, LOC107801446, LOC107801460, LOC107801502, LOC107801529, LOC107801552, LOC107801565, LOC107801615, LOC107801619, LOC107801639, LOC107801662, LOC107801696,
LOC107801714, LOC107801735, LOC107801752, LOC107801757, LOC107801759, LOC107801761, LOC107801790, LOC107801803, LOC107801816, LOC107801830, LOC107801832, LOC107801858, LOC107801910, LOC107801914, LOC107801943, LOC107801947, LOC107801965, LOC107801966, LOC107801992, LOC107801993, LOC107802024, LOC107802031, LOC107802071, LOC107802077, LOC107802079,
LOC107802157, LOC107802158, LOC107802168, LOC107802189, LOC107802214, LOC107802219, LOC107802223, LOC107802224, LOC107802225, LOC107802242, LOC107802243, LOC107802250, LOC107802266, LOC107802271, LOC107802300, LOC107802346, LOC107802354, LOC107802375, LOC107802399, LOC107802426, LOC107802445, LOC107802451, LOC107802452, LOC107802500, LOC107802514,
LOC107802525, LOC107802550, LOC107802552, LOC107802580, LOC107802586, LOC107802588, LOC107802592, LOC107802649, LOC107802650, LOC107802656, LOC107802663, LOC107802665, LOC107802668, LOC107802723, LOC107802726, LOC107802728, LOC107802746, LOC107802755, LOC107802814, LOC107802819, LOC107802823, LOC107802824, LOC107802853, LOC107802854, LOC107802858,
LOC107802875, LOC107802878, LOC107802880, LOC107802897, LOC107802930, LOC107802935, LOC107802988, LOC107803008, LOC107803034, LOC107803064, LOC107803118, LOC107803121, LOC107803127, LOC107803153, LOC107803160, LOC107803163, LOC107803169, LOC107803180, LOC107803185, LOC107803200, LOC107803208, LOC107803229, LOC107803236, LOC107803256, LOC107803266,
LOC107803269, LOC107803290, LOC107803291, LOC107803348, LOC107803359, LOC107803367, LOC107803423, LOC107803462, LOC107803463, LOC107803475, LOC107803476, LOC107803508, LOC107803531, LOC107803544, LOC107803574, LOC107803605, LOC107803634, LOC107803679, LOC107803683, LOC107803687, LOC107803695, LOC107803751, LOC107803756, LOC107803767, LOC107803789,
LOC107803812, LOC107803814, LOC107803816, LOC107803830, LOC107803869, LOC107803874, LOC107803939, LOC107803972, LOC107803978, LOC107804021, LOC107804034, LOC107804041, LOC107804064, LOC107804067, LOC107804084, LOC107804096, LOC107804109, LOC107804117, LOC107804149, LOC107804157, LOC107804177, LOC107804216, LOC107804220, LOC107804229, LOC107804247,
LOC107804259, LOC107804262, LOC107804294, LOC107804319, LOC107804338, LOC107804349, LOC107804353, LOC107804382, LOC107804391, LOC107804412, LOC107804414, LOC107804428, LOC107804455, LOC107804476, LOC107804485, LOC107804493, LOC107804513, LOC107804528, LOC107804530, LOC107804549, LOC107804563, LOC107804566, LOC107804579, LOC107804604, LOC107804615,
LOC107804651, LOC107804652, LOC107804654, LOC107804665, LOC107804690, LOC107804708, LOC107804710, LOC107804711, LOC107804713, LOC107804717, LOC107804733, LOC107804744, LOC107804747, LOC107804766, LOC107804783, LOC107804785, LOC107804823, LOC107804833, LOC107804845, LOC107804854, LOC107804859, LOC107804915, LOC107804945, LOC107804951, LOC107804956,
LOC107804957, LOC107804975, LOC107804979, LOC107804988, LOC107804993, LOC107805005, LOC107805027, LOC107805035, LOC107805044, LOC107805059, LOC107805061, LOC107805072, LOC107805087, LOC107805102, LOC107805103, LOC107805110, LOC107805124, LOC107805151, LOC107805182, LOC107805189, LOC107805194, LOC107805195, LOC107805252, LOC107805253, LOC107805285,
LOC107805298, LOC107805311, LOC107805340, LOC107805359, LOC107805362, LOC107805376, LOC107805379, LOC107805400, LOC107805423, LOC107805430, LOC107805451, LOC107805465, LOC107805468, LOC107805471, LOC107805480, LOC107805488, LOC107805493, LOC107805504, LOC107805508, LOC107805516, LOC107805519, LOC107805550, LOC107805568, LOC107805580, LOC107805584,
LOC107805594, LOC107805595, LOC107805602, LOC107805620, LOC107805621, LOC107805636, LOC107805646, LOC107805649, LOC107805662, LOC107805663, LOC107805668, LOC107805677, LOC107805678, LOC107805744, LOC107805753, LOC107805765, LOC107805770, LOC107805798, LOC107805805, LOC107805811, LOC107805820, LOC107805831, LOC107805838, LOC107805886, LOC107805888,
LOC107805912, LOC107805915, LOC107805938, LOC107805988, LOC107805993, LOC107806026, LOC107806054, LOC107806058, LOC107806066, LOC107806072, LOC107806091, LOC107806109, LOC107806132, LOC107806146, LOC107806160, LOC107806174, LOC107806189, LOC107806217, LOC107806218, LOC107806225, LOC107806233, LOC107806247, LOC107806249, LOC107806261, LOC107806263,
LOC107806269, LOC107806289, LOC107806296, LOC107806297, LOC107806300, LOC107806329, LOC107806330, LOC107806344, LOC107806351, LOC107806367, LOC107806380, LOC107806404, LOC107806406, LOC107806420, LOC107806460, LOC107806473, LOC107806478, LOC107806493, LOC107806556, LOC107806557, LOC107806572, LOC107806584, LOC107806587, LOC107806591, LOC107806598,
LOC107806605, LOC107806638, LOC107806647, LOC107806657, LOC107806666, LOC107806668, LOC107806684, LOC107806689, LOC107806734, LOC107806746, LOC107806758, LOC107806781, LOC107806787, LOC107806792, LOC107806802, LOC107806807, LOC107806818, LOC107806844, LOC107806847, LOC107806864, LOC107806871, LOC107806886, LOC107806901, LOC107806955, LOC107806961,
LOC107806965, LOC107806967, LOC107806991, LOC107806996, LOC107807024, LOC107807037, LOC107807048, LOC107807052, LOC107807054, LOC107807055, LOC107807058, LOC107807071, LOC107807089, LOC107807130, LOC107807140, LOC107807144, LOC107807162, LOC107807175, LOC107807185, LOC107807223, LOC107807238, LOC107807242, LOC107807268, LOC107807270, LOC107807315,
LOC107807317, LOC107807360, LOC107807364, LOC107807373, LOC107807381, LOC107807405, LOC107807408, LOC107807438, LOC107807465, LOC107807493, LOC107807500, LOC107807523, LOC107807550, LOC107807576, LOC107807577, LOC107807603, LOC107807635, LOC107807639, LOC107807644, LOC107807674, LOC107807693, LOC107807713, LOC107807731, LOC107807747, LOC107807759,
LOC107807783, LOC107807807, LOC107807815, LOC107807829, LOC107807837, LOC107807847, LOC107807862, LOC107807876, LOC107807893, LOC107807908, LOC107807911, LOC107807951, LOC107807961, LOC107807971, LOC107807975, LOC107807977, LOC107807986, LOC107807987, LOC107807990, LOC107808017, LOC107808040, LOC107808091, LOC107808137, LOC107808140, LOC107808158,
LOC107808162, LOC107808169, LOC107808170, LOC107808175, LOC107808177, LOC107808178, LOC107808179, LOC107808182, LOC107808192, LOC107808231, LOC107808234, LOC107808240, LOC107808272, LOC107808273, LOC107808287, LOC107808289, LOC107808332, LOC107808372, LOC107808380, LOC107808393, LOC107808398, LOC107808410, LOC107808414, LOC107808418, LOC107808433,
LOC107808436, LOC107808438, LOC107808445, LOC107808464, LOC107808495, LOC107808498, LOC107808513, LOC107808543, LOC107808550, LOC107808556, LOC107808586, LOC107808587, LOC107808603, LOC107808618, LOC107808627, LOC107808667, LOC107808673, LOC107808702, LOC107808739, LOC107808767, LOC107808787, LOC107808789, LOC107808791, LOC107808800, LOC107808825,
LOC107808841, LOC107808857, LOC107808881, LOC107808910, LOC107808925, LOC107808966, LOC107808971, LOC107809029, LOC107809079, LOC107809086, LOC107809111, LOC107809121, LOC107809132, LOC107809139, LOC107809148, LOC107809156, LOC107809166, LOC107809207, LOC107809234, LOC107809241, LOC107809261, LOC107809265, LOC107809266, LOC107809285, LOC107809295,
LOC107809323, LOC107809325, LOC107809337, LOC107809391, LOC107809403, LOC107809404, LOC107809426, LOC107809473, LOC107809503, LOC107809517, LOC107809523, LOC107809560, LOC107809599, LOC107809620, LOC107809623, LOC107809629, LOC107809631, LOC107809647, LOC107809664, LOC107809687, LOC107809726, LOC107809735, LOC107809750, LOC107809761, LOC107809779
